4 hydroxyphenylacetate catabolism in Pontibacter lucknowensis DM9
Subsystem of EMBL GEMs Pontibacter lucknowensis DM9, a genome-scale metabolic model of Pontibacter lucknowensis DM9. It holds 4 reactions and 3 genes.
The model file names no subsystems; reactions are grouped by the subsystem or pathway that their identifiers have in BiGG, VMH, KEGG or MetaCyc, so a group may be only a fragment of its pathway.

- FADH2 + O2 + 4-Hydroxyphenylacetate → FAD + H2O + 3-4-Dihydroxyphenylacetate in the cytosol. 4 hydroxyphenylacetate 3 monooxygenase FADH2 (EC 1.14.14.9), no gene assigned.
- O2 + 3-4-Dihydroxyphenylacetate → H+ + 2-Hydroxy-5-carboxymethylmuconate-Semialdehyde in the cytosol. 3 4 dihydroxyphenylacetate 2 3 dioxygenase (EC 1.13.11.15), encoded by WP_007657144.1.
- H2O + NAD+ + 2-Hydroxy-5-carboxymethylmuconate-Semialdehyde → 2 H+ + NADH + 5-Carboxymethyl-2-hydroxymuconate in the cytosol. 4 carboxy 2 hydroxymuconate 6 semialdehyde dehydrogenase (EC 1.2.1.60), encoded by WP_076421245.1.
- H+ + 5-Carboxy-2-oxohept-3-enedioate → CO2 + 2-Hydroxyhepta-2-4-dienedioate in the cytosol. 5 carboxy 2 oxohept 3 enedioate decarboxylation, encoded by WP_007658184.1.